A KEGG organism pathway
Organism: Candidatus Protochlamydia naegleriophila (Prokaryotes > Bacteria > Chlamydiota > Protochlamydia)
The steps and any description are KEGG's general ones. This genome's genes are matched to them by orthology.

## Reactions
* [Dihydrolipoyllysine-residue succinyltransferase] S-glutaryldihydrolipoyllysine => Glutaryl-CoA. Glutaryl-CoA + Enzyme N6-(dihydrolipoyl)lysine <=> CoA + [Dihydrolipoyllysine-residue succinyltransferase] S-glutaryldihydrolipoyllysine (R02571, EC 2.3.1.61). Catalysed by 2-oxoglutarate dehydrogenase E2 component (dihydrolipoamide succinyltransferase): sucB (PNK_0791).
* Enzyme N6-(dihydrolipoyl)lysine => Enzyme N6-(lipoyl)lysine. Enzyme N6-(dihydrolipoyl)lysine + NAD+ <=> Enzyme N6-(lipoyl)lysine + NADH + H+ (R07618, EC 1.8.1.4). Catalysed by dihydrolipoyl dehydrogenase: lpdA1 (PNK_0143), lpdA2 (PNK_0792).

## Compounds on the reference map, across all species
Acetyl-CoA; 2-Oxoglutarate; Glycine; Succinate; L-Lysine; Thiamin diphosphate; Butanoyl-CoA; Acetoacetate; 2-Oxoadipate; Acetoacetyl-CoA; L-Pipecolate; 5-Aminopentanoate; N6-(L-1,3-Dicarboxypropyl)-L-lysine; (S)-2,3,4,5-Tetrahydropyridine-2-carboxylate; Carnitine; Glutarate; Glutaryl-CoA; D-Lysine; Crotonoyl-CoA; L-2-Aminoadipate; 5-Aminopentanamide; (R)-2-Hydroxyglutarate; (3S)-3,6-Diaminohexanoate; (S)-3-Hydroxybutanoyl-CoA; 4-Trimethylammoniobutanal; 4-Trimethylammoniobutanoate; (3S,5S)-3,5-Diaminohexanoate; Procollagen 5-hydroxy-L-lysine; (3S)-3-Hydroxy-N6,N6,N6-trimethyl-L-lysine; Cadaverine; Protein lysine; N6-Acetyl-L-lysine; 5-Acetamidopentanoate; (S)-2-Hydroxyglutarate; 6-Amino-2-oxohexanoate; 5-Oxopentanoate; 5-Phosphooxy-L-lysine; (S)-5-Amino-3-oxohexanoic acid; N6,N6,N6-Trimethyl-L-lysine; D-Lysopine; L-2-Aminoadipate 6-semialdehyde; Delta1-Piperideine-2-carboxylate; 5-(D-Galactosyloxy)-L-lysine-procollagen; (2R,5S)-2,5-Diaminohexanoate; L-3-Aminobutyryl-CoA; Protein N6-methyl-L-lysine; Protein N6,N6-dimethyl-L-lysine; Protein N6,N6,N6-trimethyl-L-lysine; 6-Acetamido-2-oxohexanoate; 2-Amino-5-oxohexanoate; [Dihydrolipoyllysine-residue succinyltransferase] S-glutaryldihydrolipoyllysine; 5-Aminopentanal; Enzyme N6-(lipoyl)lysine; Enzyme N6-(dihydrolipoyl)lysine; L-Hydroxylysine; 4-Carboxy-1-hydroxybutyryl-ThPP

Name of this pathway: Lysine degradation - Candidatus Protochlamydia naegleriophila
KEGG pathway pnl00310
Class: Metabolism > Amino acid metabolism

## Related pathways
* Citrate cycle (TCA cycle); Lysine biosynthesis; Biotin metabolism
